Glutathione biosynthesis in Erwinia typographi

Class: Sulfur metabolism. Proteins placed by automatic annotation (unreviewed entries).

Sub-pathway: glutathione from L-cysteine and L-glutamate
Step 1 of 2: glutamate--cysteine ligase (EC 6.3.2.2). Genes: gshA (NG99_12080, A0A0A3Z3F2)
  L-cysteine + L-glutamate + ATP = gamma-L-glutamyl-L-cysteine + ADP + phosphate + H(+) [RHEA:13285]
Step 2 of 2: glutathione synthase (EC 6.3.2.3). Genes: gshB (NG99_11025, A0A0A3Z4Q1)
  gamma-L-glutamyl-L-cysteine + glycine + ATP = glutathione + ADP + phosphate + H(+) [RHEA:13557]
